Isopentenyl diphosphate biosynthesis via DXP pathway in Thioclava pacifica DSM 10166

Class: Isoprenoid biosynthesis. Proteins placed by automatic annotation (unreviewed entries).

Sub-pathway: isopentenyl diphosphate from 1-deoxy-D-xylulose 5-phosphate
Step 1 of 6: 1-deoxy-D-xylulose-5-phosphate reductoisomerase (EC 1.1.1.267). Genes: dxr (TP2_09415, A0A074J2S0)
  2-C-methyl-D-erythritol 4-phosphate + NADP(+) = 1-deoxy-D-xylulose 5-phosphate + NADPH + H(+) [RHEA:13717]
Step 3 of 6: 4-(cytidine 5'-diphospho)-2-C-methyl-D-erythritol kinase (EC 2.7.1.148). Genes: ispE (TP2_08440, A0A074JUC7)
  4-CDP-2-C-methyl-D-erythritol + ATP = 4-CDP-2-C-methyl-D-erythritol 2-phosphate + ADP + H(+) [RHEA:18437]
Step 4 of 6: 2-C-methyl-D-erythritol 2,4-cyclodiphosphate synthase (EC 4.6.1.12); 2-C-methyl-D-erythritol 4-phosphate cytidylyltransferase (EC 2.7.7.60). Genes: ispDF (TP2_10650, A0A074J5Y7)
  4-CDP-2-C-methyl-D-erythritol 2-phosphate = 2-C-methyl-D-erythritol 2,4-cyclic diphosphate + CMP [RHEA:23864]
  2-C-methyl-D-erythritol 4-phosphate + CTP + H(+) = 4-CDP-2-C-methyl-D-erythritol + diphosphate [RHEA:13429]
Step 5 of 6: (E)-4-hydroxy-3-methylbut-2-enyl-diphosphate synthase (flavodoxin) (EC 1.17.7.3). Genes: ispG (TP2_10860, A0A074J8Q1)
  (2E)-4-hydroxy-3-methylbut-2-enyl diphosphate + oxidized [flavodoxin] + H2O + 2 H(+) = 2-C-methyl-D-erythritol 2,4-cyclic diphosphate + reduced [flavodoxin] [RHEA:43604]
Step 6 of 6: 4-hydroxy-3-methylbut-2-enyl diphosphate reductase (EC 1.17.7.4). Genes: ispH (TP2_04270, A0A074JXU4)
  dimethylallyl diphosphate + 2 oxidized [2Fe-2S]-[ferredoxin] + H2O = (2E)-4-hydroxy-3-methylbut-2-enyl diphosphate + 2 reduced [2Fe-2S]-[ferredoxin] + 2 H(+) [RHEA:24825]
  isopentenyl diphosphate + 2 oxidized [2Fe-2S]-[ferredoxin] + H2O = (2E)-4-hydroxy-3-methylbut-2-enyl diphosphate + 2 reduced [2Fe-2S]-[ferredoxin] + 2 H(+) [RHEA:24488]
